Isopentenyl diphosphate biosynthesis via DXP pathway in Pseudomonas poae

Class: Isoprenoid biosynthesis. Proteins placed by automatic annotation (unreviewed entries).

Sub-pathway: isopentenyl diphosphate from 1-deoxy-D-xylulose 5-phosphate
Step 1 of 6: 1-deoxy-D-xylulose-5-phosphate reductoisomerase (EC 1.1.1.267). Genes: dxr (CQZ99_08455, A0A2S9EV66)
  2-C-methyl-D-erythritol 4-phosphate + NADP(+) = 1-deoxy-D-xylulose 5-phosphate + NADPH + H(+) [RHEA:13717]
Step 2 of 6: 2-C-methyl-D-erythritol 4-phosphate cytidylyltransferase (EC 2.7.7.60). Genes: ispD (CQZ99_08375, A0A2S9EV05)
  2-C-methyl-D-erythritol 4-phosphate + CTP + H(+) = 4-CDP-2-C-methyl-D-erythritol + diphosphate [RHEA:13429]
Step 3 of 6: 4-(cytidine 5'-diphospho)-2-C-methyl-D-erythritol kinase (EC 2.7.1.148). Genes: ispE (CQZ99_15140, A0A2S9EP77)
  4-CDP-2-C-methyl-D-erythritol + ATP = 4-CDP-2-C-methyl-D-erythritol 2-phosphate + ADP + H(+) [RHEA:18437]
Step 4 of 6: 2-C-methyl-D-erythritol 2,4-cyclodiphosphate synthase (EC 4.6.1.12). Genes: ispF (CQZ99_08355, A0A2S9EV47)
  4-CDP-2-C-methyl-D-erythritol 2-phosphate = 2-C-methyl-D-erythritol 2,4-cyclic diphosphate + CMP [RHEA:23864]
Step 5 of 6: (E)-4-hydroxy-3-methylbut-2-enyl-diphosphate synthase (flavodoxin) (EC 1.17.7.3). Genes: ispG (CQZ99_26360, A0A2S9E8R5)
  (2E)-4-hydroxy-3-methylbut-2-enyl diphosphate + oxidized [flavodoxin] + H2O + 2 H(+) = 2-C-methyl-D-erythritol 2,4-cyclic diphosphate + reduced [flavodoxin] [RHEA:43604]
Step 6 of 6: 4-hydroxy-3-methylbut-2-enyl diphosphate reductase (EC 1.17.7.4). Genes: ispH (CQZ99_14955, A0A2S9ENY4)
  isopentenyl diphosphate + 2 oxidized [2Fe-2S]-[ferredoxin] + H2O = (2E)-4-hydroxy-3-methylbut-2-enyl diphosphate + 2 reduced [2Fe-2S]-[ferredoxin] + 2 H(+) [RHEA:24488]
  dimethylallyl diphosphate + 2 oxidized [2Fe-2S]-[ferredoxin] + H2O = (2E)-4-hydroxy-3-methylbut-2-enyl diphosphate + 2 reduced [2Fe-2S]-[ferredoxin] + 2 H(+) [RHEA:24825]
